XMP biosynthesis via de novo pathway in Erwinia mallotivora

Class: Purine metabolism. Proteins placed by automatic annotation (unreviewed entries).

Sub-pathway: XMP from IMP
Step 1 of 1: IMP dehydrogenase (EC 1.1.1.205). Genes: guaB (BG55_14040, A0A014M9T7)
  IMP + NAD(+) + H2O = XMP + NADH + H(+) [RHEA:11708]
